# Bacterial secretion system - Actinobacillus pleuropneumoniae L20 (serotype 5b)
KEGG pathway apl03070
Organism: Actinobacillus pleuropneumoniae L20 (serotype 5b) (Prokaryotes > Bacteria > other Gammaproteobacteria > Actinobacillus)
Projected from a reference pathway through KEGG orthologs, so not all of it need apply to this organism.
Class: Environmental Information Processing > Membrane transport

Gram-negative bacteria secrete a wide range of proteins whose functions include biogenesis of organelles, such as pilli and flagella, nutrient acquisition, virulence, and efflux of drugs and other toxins. Six distinct secretion systems have been shown to mediate protein export through the inner and outer membranes of Gram-negative bacteria. These pathways are highly conserved throughout the Gram-negative bacterial species. In Gram-positive bacteria, secreted proteins are commonly translocated across the single membrane by the Sec pathway or the two-arginine (Tat) pathway.

## Genes
- apxID (APL_1442): RTX-I toxin secretion component [K11003]
- apxIB (APL_1443): toxin RTX-I translocation ATP-binding protein [K11004]
- secD (APL_1067): protein-export membrane protein SecD [K03072]
- secF (APL_1068): protein-export membrane protein SecF [K03074]
- secE (APL_1716): preprotein translocase subunit SecE [K03073]
- secG (APL_0743): protein-export membrane protein [K03075]
- secY (APL_1779): Preprotein translocase secY subunit [K03076]
- yajC (APL_1066): preprotein translocase subunit YajC [K03210]
- oxaA (APL_1424): inner membrane protein OxaA [K03217]
- secA (APL_0239): preprotein translocase secA subunit [K03070; EC 7.4.2.8]
- ftsY (APL_1346): cell division protein FtsY-like protein [K03110]
- secB (APL_1509): protein-export protein SecB [K03071]
- srp54 (APL_1742): signal recognition particle protein (sigma-54 like protein) [K03106; EC 3.6.5.4]
- tatA (APL_1985): twin argininte translocase protein [K03116]
- tatB (APL_1986): sec-independent protein translocase-like protein TatB [K03117]
- tatC (APL_1987): Sec-independent protein translocase protein tatC [K03118]
